Cytoskeleton organisation > microtubular network > Kinesin microtubule-based motor protein activities > motor protein (Kinesin-13)
Oryza sativa ssp. indica, MapMan bin assignment (PLAZA 5.0)

Identifier: 20.1.3.11
Parent bin: Cytoskeleton organisation > microtubular network > Kinesin microtubule-based motor protein activities

Genes assigned to this bin (2):
- OsR498G0509767100.01
- OsR498G0101575300.01
